One subsystem of EMBL GEMs Sporolactobacillus terrae DSM 11697, a genome-scale metabolic model of Sporolactobacillus terrae DSM 11697: 3 reactions and 4 genes.
The model file names no subsystems; reactions are grouped by the subsystem or pathway that their identifiers have in BiGG, VMH, KEGG or MetaCyc, so a group may be only a fragment of its pathway.

1. Murein D,D-carboxypeptidase (murein5p4p) (periplasm), EC 3.4.16.4
   H2O + Two linked disacharide pentapeptide and tetrapeptide murein units (uncrosslinked, middle of chain) → D-Alanine + Two linked disacharide tetrapeptide murein units (uncrosslinked, middle of chain)  (periplasm)

2. Murein polymerizing transglycosylase
   2 Undecaprenyl-diphospho-N-acetylmuramoyl-(N-acetylglucosamine)-L-ala-D-glu-meso-2,6-diaminopimeloyl-D-ala-D-ala [cytosol] → 2 H+ [cytosol] + 2 Undecaprenyl diphosphate [cytosol] + Two linked disacharide pentapeptide murein units (uncrosslinked, middle of chain) [periplasm]
   Genes: WP_028976365.1 or WP_028977873.1 or WP_037563684.1

3. Murein crosslinking transpeptidase 1A:(A2pm->D-ala) (periplasm)
   Two linked disacharide pentapeptide murein units (uncrosslinked, middle of chain) → D-Alanine + Two disacharide linked murein units, pentapeptide crosslinked tetrapeptide (A2pm->D-ala) (middle of chain)  (periplasm)
   Genes: WP_028976179.1

Subsystem: Murein Biosynthesis